Organism: Verrucosispora sioxanthis. Proteins placed by automatic annotation (unreviewed entries).

Sub-pathway: L-glutamate 5-semialdehyde from L-glutamate
Step 1 of 2: glutamate 5-kinase (EC 2.7.2.11). Genes: proB (ENC19_18610, A0A6M1L8G1)
  L-glutamate + ATP = L-glutamyl 5-phosphate + ADP [RHEA:14877]
Step 2 of 2: glutamate-5-semialdehyde dehydrogenase (EC 1.2.1.41). Genes: proA (ENC19_18615, A0A6M1L8H2)
  L-glutamate 5-semialdehyde + phosphate + NADP(+) = L-glutamyl 5-phosphate + NADPH + H(+) [RHEA:19541]

Sub-pathway: L-proline from L-glutamate 5-semialdehyde
Step 1 of 1: pyrroline-5-carboxylate reductase (EC 1.5.1.2). Genes: proC (ENC19_23285, A0A6M1LB76)
  L-proline + NAD(+) = (S)-1-pyrroline-5-carboxylate + NADH + 2 H(+) [RHEA:14105]
  L-proline + NADP(+) = (S)-1-pyrroline-5-carboxylate + NADPH + 2 H(+) [RHEA:14109]

Not placed at a step:
Other members. Genes: rocD (ENC19_14335, A0A6M1L3Z1)

Pathway: L-proline biosynthesis (amino-acid biosynthesis) in Verrucosispora sioxanthis.
